Gluconeogenesis in Buchnera aphidicola (Stegophylla sp.)

Class: Carbohydrate biosynthesis. Proteins placed by automatic annotation (unreviewed entries).

Member: glucose-6-phosphate isomerase (EC 5.3.1.9). Genes: pgi (D9V79_01845, A0A4D6Y957)
  alpha-D-glucose 6-phosphate = beta-D-fructose 6-phosphate [RHEA:11816]
